One subsystem of EMBL GEMs Lactococcus piscium MKFS47, a genome-scale metabolic model of Lactococcus piscium MKFS47: 3 reactions and 2 genes.
The model file names no subsystems; reactions are grouped by the subsystem or pathway that their identifiers have in BiGG, VMH, KEGG or MetaCyc, so a group may be only a fragment of its pathway.

1. L-alanine dehydrogenase, EC 1.4.1.1
   L-Alanine + H2O + NAD+ -> H+ + NADH + Ammonium + Pyruvate  (cytosol)
   Genes: WP_047916005.1

2. Pyridoxal-5-phosphate synthase
   Glyceraldehyde 3-phosphate + L-Glutamine + Alpha-D-Ribose 5-phosphate -> L-Glutamate + H+ + 3 H2O + Phosphate + Pyridoxal 5'-phosphate  (cytosol)

3. Ornithine transacetylase, EC 2.3.1.35
   N2-Acetyl-L-ornithine + L-Glutamate <-> N-Acetyl-L-glutamate + Ornithine  (cytosol)
   Genes: WP_047915367.1

Genes: WP_047916005.1, WP_047915367.1

Subsystem: Amino Acid Metabolism